# Lipid metabolism > lipid degradation > phospholipase activities > phospholipase A1 activities > phosphatidylglycerol lipase (PLIP1)

Organism: Fragaria vesca
Source: MapMan bin assignment (PLAZA 5.0)

Genes assigned to this bin (3):
- FvH4_5g39470
- FvH4_6g10421
- FvH4_7g16230

Identifier: 5.7.2.1.3
Parent bin: Lipid metabolism > lipid degradation > phospholipase activities > phospholipase A1 activities
